A KEGG organism pathway
Organism: Anaeromyxobacter sp. Fw109-5 (Prokaryotes > Bacteria > Myxococcota > Anaeromyxobacter)
Derived from the reference map by orthology, which does not show that the pathway is active here.

[Reactions]
  trans-Cinnamate => cis-3-(3-Carboxyethenyl)-3,5-cyclohexadiene-1,2-diol. trans-Cinnamate + Oxygen + NADH + H+ <=> cis-3-(3-Carboxyethenyl)-3,5-cyclohexadiene-1,2-diol + NAD+ (R06783, EC 1.14.12.19). Catalysed by 3-phenylpropionate/trans-cinnamate dioxygenase ferredoxin reductase component: Anae109_1586.
  Phenylacetic acid => Phenylacetyl-CoA. ATP + Phenylacetic acid + CoA <=> AMP + Diphosphate + Phenylacetyl-CoA (R02539, EC 6.2.1.30). Catalysed by phenylacetate-CoA ligase: Anae109_0039, Anae109_0041.
  (3S)-3-Hydroxyadipyl-CoA => 3-Oxoadipyl-CoA. (3S)-3-Hydroxyadipyl-CoA + NAD+ <=> 3-Oxoadipyl-CoA + NADH + H+ (R06941, EC 1.1.1.157). Catalysed by 3-hydroxybutyryl-CoA dehydrogenase: Anae109_2134.
  Phenylpropanoate => cis-3-(Carboxy-ethyl)-3,5-cyclo-hexadiene-1,2-diol. Phenylpropanoate + Oxygen + NADH + H+ <=> cis-3-(Carboxy-ethyl)-3,5-cyclo-hexadiene-1,2-diol + NAD+ (R06782, EC 1.14.12.19). Catalysed by 3-phenylpropionate/trans-cinnamate dioxygenase ferredoxin reductase component: Anae109_1586.
  Phenylacetyl-CoA => Phenylacetic acid. Phenylacetyl-CoA + H2O <=> Phenylacetic acid + CoA (R09840, EC 3.1.2.-). Catalysed by acyl-CoA thioesterase: Anae109_3719.
  Phenylpyruvate <=> L-Phenylalanine. L-Phenylalanine + 2-Oxoglutarate <=> Phenylpyruvate + L-Glutamate (R00694, EC 2.6.1.1, 2.6.1.9). Catalysed by aspartate aminotransferase: Anae109_2066; histidinol-phosphate aminotransferase: Anae109_0323, Anae109_2310.
  Phenylpyruvate => 2-Hydroxyphenylacetate. Phenylpyruvate + Oxygen <=> 2-Hydroxyphenylacetate + CO2 (R01372, EC 1.13.11.27). Catalysed by 4-hydroxyphenylpyruvate dioxygenase: Anae109_3484.
  2-Phenylacetamide => Phenylacetic acid. 2-Phenylacetamide + H2O <=> Phenylacetic acid + Ammonia (R02540, EC 3.5.1.4). Catalysed by amidase: Anae109_3242.
  L-Phenylalanine => Phenethylamine. L-Phenylalanine <=> Phenethylamine + CO2 (R00699, EC 4.1.1.28). Catalysed by aromatic-L-amino-acid/L-tryptophan decarboxylase: Anae109_1428.
  L-Phenylalanine => L-Tyrosine. Tetrahydrobiopterin + L-Phenylalanine + Oxygen <=> Dihydrobiopterin + L-Tyrosine + H2O (R01795, EC 1.14.16.1). Catalysed by phenylalanine-4-hydroxylase: Anae109_2753.

Name of this pathway: Phenylalanine metabolism - Anaeromyxobacter sp. Fw109-5
KEGG pathway afw00360
Class: Metabolism > Amino acid metabolism
